Organism: Jatropha curcas. Proteins placed by automatic annotation (unreviewed entries).

Sub-pathway: L-glutamate from 2-oxoglutarate and L-glutamine (NAD(+) route)
Step 1 of 1: glutamate synthase (NADH) (EC 1.4.1.14). Genes: JCGZ_25982 (A0A067JE60)
  2 L-glutamate + NAD(+) = L-glutamine + 2-oxoglutarate + NADH + H(+) [RHEA:13753]

Pathway: L-glutamate biosynthesis via GLT pathway (amino-acid biosynthesis) in Jatropha curcas.
